Arginine biosynthesis - Bifidobacterium eulemuris
KEGG pathway beu00220
Organism: Bifidobacterium eulemuris (Prokaryotes > Bacteria > Actinomycetota > Bifidobacterium)
Projected from a reference pathway through KEGG orthologs, so not all of it need apply to this organism.
Class: Metabolism > Amino acid metabolism

Ornithine biosynthesis, glutamate => ornithine (module M00028, complete in this genome)
1) L-Glutamate => N-Acetyl-L-glutamate. Acetyl-CoA + L-Glutamate <=> CoA + N-Acetyl-L-glutamate (R00259, EC 2.3.1.1). Catalysed by glutamate N-acetyltransferase / amino-acid N-acetyltransferase: argJ (BE0216_03070).
2) N-Acetyl-L-glutamate => N-Acetyl-L-glutamate 5-phosphate. ATP + N-Acetyl-L-glutamate <=> ADP + N-Acetyl-L-glutamate 5-phosphate (R02649, EC 2.7.2.8). Catalysed by acetylglutamate kinase: argB (BE0216_03065).
3) N-Acetyl-L-glutamate 5-phosphate => N-Acetyl-L-glutamate 5-semialdehyde. N-Acetyl-L-glutamate 5-semialdehyde + Orthophosphate + NADP+ <=> N-Acetyl-L-glutamate 5-phosphate + NADPH + H+ (R03443, EC 1.2.1.38). Catalysed by N-acetyl-gamma-glutamyl-phosphate reductase: BE0216_03075.
4) N-Acetyl-L-glutamate 5-semialdehyde => N-Acetylornithine. N-Acetylornithine + 2-Oxoglutarate <=> N-Acetyl-L-glutamate 5-semialdehyde + L-Glutamate (R02283, EC 2.6.1.11). Catalysed by acetylornithine/N-succinyldiaminopimelate aminotransferase: BE0216_03060.
5) N-Acetylornithine <=> L-Ornithine. N-Acetylornithine + L-Glutamate <=> L-Ornithine + N-Acetyl-L-glutamate (R02282, EC 2.3.1.35). Catalysed by glutamate N-acetyltransferase / amino-acid N-acetyltransferase: argJ.

Arginine biosynthesis, ornithine => arginine (module M00844, complete in this genome)
1) Carbamoyl phosphate + L-Ornithine => L-Citrulline. Carbamoyl phosphate + L-Ornithine <=> Orthophosphate + L-Citrulline (R01398, EC 2.1.3.3). Catalysed by ornithine carbamoyltransferase: argF (BE0216_03055).
2) L-Citrulline + L-Aspartate => N-(L-Arginino)succinate. ATP + L-Citrulline + L-Aspartate <=> AMP + Diphosphate + N-(L-Arginino)succinate (R01954, EC 6.3.4.5). Catalysed by argininosuccinate synthase: BE0216_03045.
3) N-(L-Arginino)succinate => L-Arginine + Fumarate. N-(L-Arginino)succinate <=> Fumarate + L-Arginine (R01086, EC 4.3.2.1). Catalysed by argininosuccinate lyase: argH (BE0216_03040).

Ornithine-ammonia cycle (module M00978, partly present)
1) Ammonia => L-Glutamine. ATP + L-Glutamate + Ammonia <=> ADP + Orthophosphate + L-Glutamine (R00253, EC 6.3.1.2). Catalysed by glutamine synthetase: glnA (BE0216_03170), BE0216_11160.
2) L-Glutamine => Carbamoyl phosphate. 2 ATP + L-Glutamine + HCO3- + H2O <=> 2 ADP + Orthophosphate + L-Glutamate + Carbamoyl phosphate (R00575, EC 6.3.5.5). Catalysed by carbamoyl-phosphate synthase large subunit: carB (BE0216_03595); carbamoyl-phosphate synthase small subunit: carA (BE0216_03600).
3) Carbamoyl phosphate => L-Citrulline. Reaction R01398 (argF), as in step 1 of module M00844.
4) L-Citrulline => N-(L-Arginino)succinate. Reaction R01954 (BE0216_03045), as in step 2 of module M00844.
5) N-(L-Arginino)succinate => L-Arginine. Reaction R01086 (argH), as in step 3 of module M00844.
6) L-Arginine => CO2 + Ammonia. Reaction R13308. No gene is listed for this step.

Further reactions
  L-Arginine => L-Ornithine + Urea. L-Arginine + H2O <=> L-Ornithine + Urea (R00551, EC 3.5.3.1). Catalysed by arginase: BE0216_02865.
  L-Glutamate <=> Ammonia. L-Glutamate + NADP+ + H2O <=> 2-Oxoglutarate + Ammonia + NADPH + H+ (R00248, EC 1.4.1.4). Catalysed by glutamate dehydrogenase (NADP+): gdhA (BE0216_07555).
  L-Glutamine => Ammonia. L-Glutamine + H2O <=> L-Glutamate + Ammonia (R00256, EC 6.3.5.5). Catalysed by carbamoyl-phosphate synthase large subunit: carB; carbamoyl-phosphate synthase small subunit: carA.
  2-Oxoglutarate => L-Glutamate. L-Alanine + 2-Oxoglutarate <=> Pyruvate + L-Glutamate (R00258, EC 2.6.1.2). Catalysed by alanine-synthesizing transaminase: BE0216_01590.
  2-Oxoglutarate => L-Glutamate. L-Aspartate + 2-Oxoglutarate <=> Oxaloacetate + L-Glutamate (R00355, EC 2.6.1.1). Catalysed by aspartate aminotransferase: BE0216_08915.

Modules complete in this genome
  Ornithine biosynthesis, glutamate => ornithine (M00028)
  Arginine biosynthesis, ornithine => arginine (M00844)
